Organism: Juglans regia

Inferred computationally, by protein orthology, from the curated rice pathway; names of forms and residue numbers follow that pathway's proteins.

Steps in order:

Reaction 1: 2-dehydro-3-deoxyphosphoheptonate aldolase
Inputs: D-erythrose-4-phosphate + H2O + PEP
Outputs: 3-deoxy-D-arabino-heptulosonate-7-phosphate + Pi
Location: plastid stroma
Catalysed by: 3-deoxy-7-phosphoheptulonate synthase, 3-deoxy-7-phosphoheptulonate synthase activity (EC 2.5.1.54)
Where:
  PEP = phosphonatoenolpyruvate
  3-deoxy-D-arabino-heptulosonate-7-phosphate = 7-phospho-2-dehydro-3-deoxy-D-arabino-heptonic acid
  3-deoxy-7-phosphoheptulonate synthase = any of LOC109020584, LOC108983088, Homologues of phospho-2-dehydro-3-deoxyheptonate aldolase (LOC_OS08G37790.1)
  Homologues of phospho-2-dehydro-3-deoxyheptonate aldolase (LOC_OS08G37790.1) = any of LOC109007613, LOC108980005, Jr01_17120, Jr10_12530
Next: step 2

Reaction 2: 3-dehydroquinate synthase
Inputs: 3-deoxy-D-arabino-heptulosonate-7-phosphate
Outputs: 3DHQ + Pi
Location: plastid stroma
Catalysed by: Homologues of 3-dehydroquinate synthase (LOC_OS09G36800.1), 3-dehydroquinate synthase activity (EC 4.2.3.4)
Where:
  3DHQ = 3-dehydroquinate
  Homologues of 3-dehydroquinate synthase (LOC_OS09G36800.1) = any of LOC109001666, LOC108997690
Next: step 3

Reaction 3: 3-dehydroquinate dehydratase
Inputs: 3DHQ
Outputs: 3-dehydro-shikimate + H2O
Location: plastid stroma
Catalysed by: Homologues of bifunctional 3-dehydroquinate dehydratase/shikimate dehydrogenase,chloroplast precursor (LOC_OS01G27750.1), 3-dehydroquinate dehydratase activity (EC 4.2.1.10)
Where:
  3-dehydro-shikimate = 3-dehydroshikimic acid
  Homologues of bifunctional 3-dehydroquinate dehydratase/shikimate dehydrogenase,chloroplast precursor (LOC_OS01G27750.1) = any of LOC109011052, LOC109011053, Jr12_11810, Jr07_19420, Jr07_19430, LOC109005939, Jr07_19410
Next: step 4

Reaction 4: Shikimate 5-dehydrogenase
Inputs: 3-dehydro-shikimate + NADPH
Outputs: SKM + NADP+
Location: plastid stroma
Catalysed by: Homologues of bifunctional 3-dehydroquinate dehydratase/shikimate dehydrogenase,chloroplast precursor (LOC_OS01G27750.1), shikimate 3-dehydrogenase (NADP+) activity (EC 1.1.1.25)
Where:
  SKM = shikimic acid
Next: step 5

Reaction 5: shikimate-kinase
Inputs: SKM + ATP
Outputs: SKMP + ADP
Location: plastid stroma
Catalysed by: Shikimate kinase, shikimate kinase activity (EC 2.7.1.71)
Where:
  SKMP = 3-phosphoshikimic acid
  Shikimate kinase = any of Homologues of shikimate kinase (LOC_OS04G54800.1), Homologues of expressed protein//shikimate kinase (LOC_OS02G46220.1), LOC109001314, LOC108998108
  Homologues of shikimate kinase (LOC_OS04G54800.1) = any of Jr15_00640, Jr06_01140, Jr06_01150, Jr15_00650, Jr01_15860, Jr01_15850
  Homologues of expressed protein//shikimate kinase (LOC_OS02G46220.1) = any of LOC109002572, LOC109004823
Next: step 6

Reaction 6: 3-phosphoshikimate 1-carboxyvinyltransferase
Inputs: SKMP + PEP
Outputs: 5-enolpyruvyl-shikimate-3-phosphate + Pi
Location: plastid stroma
Catalysed by: LOC108981100, 3-phosphoshikimate 1-carboxyvinyltransferase activity (EC 2.5.1.19)
Where:
  5-enolpyruvyl-shikimate-3-phosphate = 5-O-(1-carboxyvinyl)-3-phosphoshikimic acid
Next: step 7

Reaction 7: Chorismate synthase
Inputs: 5-enolpyruvyl-shikimate-3-phosphate + Pi
Outputs: CRSM
Location: plastid stroma
Catalysed by: Homologues of chorismate synthase 2 (LOC_OS03G14990.1), chorismate synthase activity (EC 4.2.3.5)
Where:
  CRSM = chorismic acid
  Homologues of chorismate synthase 2 (LOC_OS03G14990.1) = any of LOC108997161, LOC109008978

Participating genes (28): Jr01_15850, Jr01_15860, Jr01_17120, Jr06_01140, Jr06_01150, Jr07_19410, Jr07_19420, Jr07_19430, Jr10_12530, Jr12_11810, Jr15_00640, Jr15_00650, LOC108980005, LOC108981100, LOC108983088, LOC108997161, LOC108997690, LOC108998108, LOC109001314, LOC109001666, LOC109002572, LOC109004823, LOC109005939, LOC109007613, LOC109008978, LOC109011052, LOC109011053, LOC109020584

Pathway: Chorismate biosynthesis
Plant Reactome R-JRE-1119430; GO: chorismate biosynthetic process (GO:0009423)

Part of: Amino acid biosynthesis